# Peptidoglycan biosynthesis - Proteiniborus sp. MB09-C3
KEGG pathway prom00550
Organism: Proteiniborus sp. MB09-C3 (Prokaryotes > Bacteria > Clostridia > Proteiniborus)
Projected from a reference pathway through KEGG orthologs, so not all of it need apply to this organism.
Only part of this genome's gene assignments is listed here.
Class: Metabolism > Glycan biosynthesis and metabolism

Reactions
- UDP-N-acetyl-alpha-D-glucosamine => UDP-N-acetyl-3-(1-carboxyvinyl)-D-glucosamine. Phosphoenolpyruvate + UDP-N-acetyl-alpha-D-glucosamine <=> UDP-N-acetyl-3-(1-carboxyvinyl)-D-glucosamine + Orthophosphate (R00660, EC 2.5.1.7). Catalysed by UDP-N-acetylglucosamine 1-carboxyvinyltransferase: murA (QO263_00190).
- UDP-N-acetyl-3-(1-carboxyvinyl)-D-glucosamine => UDP-N-acetylmuramate. UDP-N-acetylmuramate + NAD+ <=> UDP-N-acetyl-3-(1-carboxyvinyl)-D-glucosamine + NADH + H+ (R03191, EC 1.3.1.98). Catalysed by UDP-N-acetylmuramate dehydrogenase: murB (QO263_07385).
- UDP-N-acetylmuramate => UDP-N-acetylmuramoyl-L-alanine. ATP + UDP-N-acetylmuramate + L-Alanine <=> ADP + Orthophosphate + UDP-N-acetylmuramoyl-L-alanine (R03193, EC 6.3.2.8). Catalysed by UDP-N-acetylmuramate--alanine ligase: murC (QO263_04795).
- UDP-N-acetylmuramoyl-L-alanine => UDP-N-acetylmuramoyl-L-alanyl-D-glutamate. ATP + UDP-N-acetylmuramoyl-L-alanine + D-Glutamate <=> ADP + Orthophosphate + UDP-N-acetylmuramoyl-L-alanyl-D-glutamate (R02783, EC 6.3.2.9). Catalysed by UDP-N-acetylmuramoylalanine--D-glutamate ligase: murD (QO263_13935).
- UDP-N-acetylmuramoyl-L-alanyl-gamma-D-glutamyl-L-lysine + D-Alanyl-D-alanine => UDPMurNAc(oyl-L-Ala-D-gamma-Glu-L-Lys-D-Ala-D-Ala). ATP + UDP-N-acetylmuramoyl-L-alanyl-gamma-D-glutamyl-L-lysine + D-Alanyl-D-alanine <=> ADP + Orthophosphate + UDPMurNAc(oyl-L-Ala-D-gamma-Glu-L-Lys-D-Ala-D-Ala) (R04573, EC 6.3.2.10). Catalysed by UDP-N-acetylmuramoyl-tripeptide--D-alanyl-D-alanine ligase: murF (QO263_03360), murF (QO263_09470).
- UDPMurNAc(oyl-L-Ala-D-gamma-Glu-L-Lys-D-Ala-D-Ala) + di-trans,poly-cis-Undecaprenyl phosphate => MurAc(oyl-L-Ala-D-gamma-Glu-L-Lys-D-Ala-D-Ala)-diphospho-undecaprenol. UDPMurNAc(oyl-L-Ala-D-gamma-Glu-L-Lys-D-Ala-D-Ala) + di-trans,poly-cis-Undecaprenyl phosphate <=> UMP + MurAc(oyl-L-Ala-D-gamma-Glu-L-Lys-D-Ala-D-Ala)-diphospho-undecaprenol (R05629, EC 2.7.8.13). Catalysed by phospho-N-acetylmuramoyl-pentapeptide-transferase: mraY (QO263_13940).
- MurAc(oyl-L-Ala-D-gamma-Glu-L-Lys-D-Ala-D-Ala)-diphospho-undecaprenol => Undecaprenyl-diphospho-N-acetylmuramoyl-(N-acetylglucosamine)-L-alanyl-gamma-D-glutamyl-L-lysyl-D-alanyl-D-alanine. MurAc(oyl-L-Ala-D-gamma-Glu-L-Lys-D-Ala-D-Ala)-diphospho-undecaprenol + UDP-N-acetyl-alpha-D-glucosamine <=> Undecaprenyl-diphospho-N-acetylmuramoyl-(N-acetylglucosamine)-L-alanyl-gamma-D-glutamyl-L-lysyl-D-alanyl-D-alanine + UDP (R05662, EC 2.4.1.227). Catalysed by UDP-N-acetylglucosamine--N-acetylmuramyl-(pentapeptide) pyrophosphoryl-undecaprenol N-acetylglucosamine transferase: murG (QO263_13925).
- UDP-N-acetylmuramoyl-L-alanyl-D-glutamate => UDP-N-acetylmuramoyl-L-alanyl-gamma-D-glutamyl-meso-2,6-diaminopimelate. ATP + UDP-N-acetylmuramoyl-L-alanyl-D-glutamate + meso-2,6-Diaminoheptanedioate <=> ADP + Orthophosphate + UDP-N-acetylmuramoyl-L-alanyl-gamma-D-glutamyl-meso-2,6-diaminopimelate (R02788, EC 6.3.2.13). Catalysed by UDP-N-acetylmuramoyl-L-alanyl-D-glutamate--2,6-diaminopimelate ligase: QO263_13945.
- UDP-N-acetylmuramoyl-L-alanyl-gamma-D-glutamyl-meso-2,6-diaminopimelate + D-Alanyl-D-alanine => UDP-N-acetylmuramoyl-L-alanyl-D-glutamyl-6-carboxy-L-lysyl-D-alanyl-D-alanine. ATP + UDP-N-acetylmuramoyl-L-alanyl-gamma-D-glutamyl-meso-2,6-diaminopimelate + D-Alanyl-D-alanine <=> ADP + Orthophosphate + UDP-N-acetylmuramoyl-L-alanyl-D-glutamyl-6-carboxy-L-lysyl-D-alanyl-D-alanine (R04617, EC 6.3.2.10). Catalysed by UDP-N-acetylmuramoyl-tripeptide--D-alanyl-D-alanine ligase: murF.
- UDP-N-acetylmuramoyl-L-alanyl-D-glutamyl-6-carboxy-L-lysyl-D-alanyl-D-alanine + di-trans,poly-cis-Undecaprenyl phosphate => Undecaprenyl-diphospho-N-acetylmuramoyl-L-alanyl-D-glutamyl-meso-2,6-diaminopimeloyl-D-alanyl-D-alanine. UDP-N-acetylmuramoyl-L-alanyl-D-glutamyl-6-carboxy-L-lysyl-D-alanyl-D-alanine + di-trans,poly-cis-Undecaprenyl phosphate <=> UMP + Undecaprenyl-diphospho-N-acetylmuramoyl-L-alanyl-D-glutamyl-meso-2,6-diaminopimeloyl-D-alanyl-D-alanine (R05630, EC 2.7.8.13). Catalysed by phospho-N-acetylmuramoyl-pentapeptide-transferase: mraY.
- Undecaprenyl-diphospho-N-acetylmuramoyl-L-alanyl-D-glutamyl-meso-2,6-diaminopimeloyl-D-alanyl-D-alanine => Undecaprenyl-diphospho-N-acetylmuramoyl-(N-acetylglucosamine)-L-alanyl-D-glutamyl-meso-2,6-diaminopimeloyl-D-alanyl-D-alanine. Undecaprenyl-diphospho-N-acetylmuramoyl-L-alanyl-D-glutamyl-meso-2,6-diaminopimeloyl-D-alanyl-D-alanine + UDP-N-acetyl-alpha-D-glucosamine <=> Undecaprenyl-diphospho-N-acetylmuramoyl-(N-acetylglucosamine)-L-alanyl-D-glutamyl-meso-2,6-diaminopimeloyl-D-alanyl-D-alanine + UDP (R05032, EC 2.4.1.227). Catalysed by UDP-N-acetylglucosamine--N-acetylmuramyl-(pentapeptide) pyrophosphoryl-undecaprenol N-acetylglucosamine transferase: murG.
- UDP-N-acetyl-3-(1-carboxyvinyl)-D-glucosamine => UDP-N-acetylmuramate. UDP-N-acetylmuramate + NADP+ <=> UDP-N-acetyl-3-(1-carboxyvinyl)-D-glucosamine + NADPH + H+ (R03192, EC 1.3.1.98). Catalysed by UDP-N-acetylmuramate dehydrogenase: murB.
- D-Alanine <=> D-Alanyl-D-alanine. ATP + 2 D-Alanine <=> ADP + Orthophosphate + D-Alanyl-D-alanine (R01150, EC 6.3.2.4). Catalysed by D-alanine-D-alanine ligase: QO263_03365, QO263_09475.
- trans,trans-Farnesyl diphosphate => di-trans,poly-cis-Undecaprenyl diphosphate. trans,trans-Farnesyl diphosphate + 8 Isopentenyl diphosphate <=> di-trans,poly-cis-Undecaprenyl diphosphate + 8 Diphosphate (R06447, EC 2.5.1.31). Catalysed by undecaprenyl diphosphate synthase: QO263_12085.
- di-trans,poly-cis-Undecaprenyl diphosphate => di-trans,poly-cis-Undecaprenyl phosphate. di-trans,poly-cis-Undecaprenyl diphosphate + H2O <=> di-trans,poly-cis-Undecaprenyl phosphate + Orthophosphate (R05627, EC 3.6.1.27). Catalysed by undecaprenyl-diphosphatase: QO263_03970, QO263_17005; undecaprenyl-diphosphatase: QO263_16040.

Other genes on the map
- QO263_09740: penicillin-binding transpeptidase domain-containing protein [K05364]
- QO263_11220: transglycosylase domain-containing protein [K05366; EC 2.4.99.28, 3.4.16.4]
- rodA (QO263_09245): peptidoglycan glycosyltransferase [K05837; EC 2.4.99.28]
- QO263_17690: M15 family metallopeptidase [K07260; EC 3.4.17.14]
